FMN biosynthesis in Gordonibacter massiliensis (ex Traore et al. 2017)

Class: Cofactor biosynthesis. Proteins placed by automatic annotation (unreviewed entries).

Sub-pathway: FMN from riboflavin (ATP route)
Step 1 of 1: riboflavin kinase (EC 2.7.1.26); FAD synthase (EC 2.7.7.2). Genes: ribF (H7313_07720, A0A842JCQ0)
  riboflavin + ATP = FMN + ADP + H(+) [RHEA:14357]
  FMN + ATP + H(+) = FAD + diphosphate [RHEA:17237]
